Pathway: Cysteine and methionine metabolism - Treponema denticola
KEGG pathway tde00270
Organism: Treponema denticola (Prokaryotes > Bacteria > Spirochaetota > Treponema)
Derived from the reference map by orthology, which does not show that the pathway is active here.
Class: Metabolism > Amino acid metabolism

Cysteine and methionine are sulfur-containing amino acids. Cysteine is synthesized from serine through different pathways in different organism groups. In bacteria and plants, cysteine is converted from serine (via acetylserine) by transfer of hydrogen sulfide. In animals, methionine-derived homocysteine is used as sulfur source and its condensation product with serine (cystathionine) is converted to cysteine. Cysteine is metabolized to pyruvate in multiple routes. Methionine is an essential amino acid, which animals cannot synthesize. In bacteria and plants, methionine is synthesized from aspartate. S-Adenosylmethionine (SAM), synthesized from methionine and ATP, is a methyl group donor in many important transfer reactions including DNA methylation for regulation of gene expression. SAM may also be used to regenerate methionine in the methionine salvage pathway.

## Reactions
- L-Methionine => S-Adenosyl-L-methionine. Orthophosphate + Diphosphate + S-Adenosyl-L-methionine <=> ATP + L-Methionine + H2O (R00177, EC 2.5.1.6). Catalysed by S-adenosylmethionine synthetase: metK (TDE_2470).
- 5'-Methylthioadenosine => 5-Methylthio-D-ribose. 5'-Methylthioadenosine + H2O <=> Adenine + 5-Methylthio-D-ribose (R01401, EC 3.2.2.9). Catalysed by adenosylhomocysteine nucleosidase: TDE_0105.
- 5-Methylthio-D-ribose => S-Methyl-5-thio-D-ribose 1-phosphate. ATP + 5-Methylthio-D-ribose <=> ADP + S-Methyl-5-thio-D-ribose 1-phosphate (R04143, EC 2.7.1.100). Catalysed by 5-methylthioribose kinase: TDE_0689.
- S-Methyl-5-thio-D-ribose 1-phosphate <=> S-Methyl-5-thio-D-ribulose 1-phosphate (R04420, EC 5.3.1.23). Catalysed by methylthioribose-1-phosphate isomerase: TDE_1667.
- L-Cystathionine => L-Homocysteine. L-Cystathionine + H2O <=> L-Homocysteine + Ammonia + Pyruvate (R01286, EC 4.4.1.13). Catalysed by cysteine-S-conjugate beta-lyase: TDE_1669, TDE_2410.
- S-Adenosyl-L-homocysteine => S-Ribosyl-L-homocysteine. S-Adenosyl-L-homocysteine + H2O <=> S-Ribosyl-L-homocysteine + Adenine (R00194, EC 3.2.2.9). Catalysed by adenosylhomocysteine nucleosidase: TDE_0105.
- L-Methionine => Methanethiol. L-Methionine + H2O <=> Methanethiol + Ammonia + 2-Oxobutanoate (R00654, EC 4.4.1.11). Catalysed by methionine-gamma-lyase: megL (TDE_2200).
- L-Cysteine <=> Pyruvate. L-Cysteine + H2O <=> Hydrogen sulfide + Pyruvate + Ammonia (R00782, EC 4.4.1.13). Catalysed by cysteine-S-conjugate beta-lyase: TDE_1669, TDE_2410.
- Mercaptopyruvate => 3-Mercaptolactate. 3-Mercaptolactate + NAD+ <=> Mercaptopyruvate + NADH + H+ (R03104, EC 1.1.1.27). Catalysed by L-lactate dehydrogenase: ldh (TDE_0351).
- L-Cystine => Thiocysteine. L-Cystine + H2O <=> Pyruvate + Ammonia + Thiocysteine (R02408, EC 4.4.1.13). Catalysed by cysteine-S-conjugate beta-lyase: TDE_1669, TDE_2410.
- L-Serine => Dehydroalanine. L-Serine <=> Dehydroalanine + H2O (R00590, EC 4.3.1.17). Catalysed by L-serine dehydratase: sdhA (TDE_1506), sdhB (TDE_1507).
